Organism: Hypocryptadius cinnamomeus. Proteins placed by automatic annotation (unreviewed entries).

Member: deoxyhypusine monooxygenase (EC 1.14.99.29). Genes: Dohh (HYPCIN_R11355, A0A7L2PMT2)
  [eIF5A protein]-deoxyhypusine + AH2 + O2 = [eIF5A protein]-hypusine + A + H2O [RHEA:14101]

Pathway: eIF5A hypusination (protein modification) in Hypocryptadius cinnamomeus.
